NAD(+) biosynthesis in Jonquetella anthropi DSM 22815

Class: Cofactor biosynthesis. Proteins placed by automatic annotation (unreviewed entries).

Sub-pathway: deamido-NAD(+) from nicotinate D-ribonucleotide
Step 1 of 1: nicotinate-nucleotide adenylyltransferase (EC 2.7.7.18). Genes: nadD (JonanDRAFT_0722, H0UK99)
  nicotinate beta-D-ribonucleotide + ATP + H(+) = deamido-NAD(+) + diphosphate [RHEA:22860]

Sub-pathway: NAD(+) from deamido-NAD(+) (ammonia route)
Step 1 of 1: NAD(+) synthase (EC 6.3.1.5). Genes: nadE (JonanDRAFT_0700, H0UK77)
  deamido-NAD(+) + NH4(+) + ATP = AMP + diphosphate + NAD(+) + H(+) [RHEA:21188]
